# Thiamine metabolism - Bacillus caldolyticus
KEGG pathway bcal00730
Organism: Bacillus caldolyticus (Prokaryotes > Bacteria > Bacilli > Geobacillus)
Derived from the reference map by orthology, which does not show that the pathway is active here.
Class: Metabolism > Metabolism of cofactors and vitamins

[Thiamine salvage pathway, HMP/HET => TMP (module M00899, complete in this genome)]
1) 5-(2-Hydroxyethyl)-4-methylthiazole => 4-Methyl-5-(2-phosphooxyethyl)thiazole. ATP + 5-(2-Hydroxyethyl)-4-methylthiazole <=> ADP + 4-Methyl-5-(2-phosphooxyethyl)thiazole (R04448, EC 2.7.1.50). Catalysed by hydroxyethylthiazole kinase: CWI35_02610.
2) New starting compound: 4-Amino-5-hydroxymethyl-2-methylpyrimidine => 4-Amino-2-methyl-5-(phosphooxymethyl)pyrimidine. ATP + 4-Amino-5-hydroxymethyl-2-methylpyrimidine <=> ADP + 4-Amino-2-methyl-5-(phosphooxymethyl)pyrimidine (R03471, EC 2.7.1.49). Catalysed by hydroxymethylpyrimidine/phosphomethylpyrimidine kinase: thiD (CWI35_02605).
3) 4-Amino-2-methyl-5-(phosphooxymethyl)pyrimidine => 4-Amino-5-hydroxymethyl-2-methylpyrimidine diphosphate. ATP + 4-Amino-2-methyl-5-(phosphooxymethyl)pyrimidine <=> ADP + 4-Amino-5-hydroxymethyl-2-methylpyrimidine diphosphate (R04509, EC 2.7.4.7). Catalysed by hydroxymethylpyrimidine/phosphomethylpyrimidine kinase: thiD.
4) 4-Amino-5-hydroxymethyl-2-methylpyrimidine diphosphate + 4-Methyl-5-(2-phosphooxyethyl)thiazole => Thiamin monophosphate. 4-Amino-5-hydroxymethyl-2-methylpyrimidine diphosphate + 4-Methyl-5-(2-phosphooxyethyl)thiazole <=> Diphosphate + Thiamin monophosphate (R03223, EC 2.5.1.3). Catalysed by thiamine-phosphate pyrophosphorylase: CWI35_02600.

[Thiamine biosynthesis, prokaryotes, AIR (+ DXP/glycine) => TMP/TPP (module M00895, partly present)]
1) Sulfur-carrier protein => Adenylyl-[sulfur-carrier protein]. Sulfur-carrier protein + ATP <=> Adenylyl-[sulfur-carrier protein] + Diphosphate (R07459, EC 2.7.7.73). Catalysed by sulfur carrier protein ThiS adenylyltransferase: CWI35_07060.
2) Adenylyl-[sulfur-carrier protein] => Thiocarboxy-[sulfur-carrier protein]. [Enzyme]-S-sulfanylcysteine + Adenylyl-[sulfur-carrier protein] + Reduced acceptor <=> AMP + Thiocarboxy-[sulfur-carrier protein] + [Enzyme]-cysteine + Acceptor (R07461, EC 2.8.1.4). Catalysed by tRNA uracil 4-sulfurtransferase: CWI35_14265.
3) New starting compound: Glycine => Iminoglycine. Glycine + Oxygen <=> Iminoglycine + Hydrogen peroxide (R07463, EC 1.4.3.19). Catalysed by glycine oxidase: thiO (CWI35_07075).
4) 1-Deoxy-D-xylulose 5-phosphate + Iminoglycine + Thiocarboxy-[sulfur-carrier protein] => 2-[(2R,5Z)-2-Carboxy-4-methylthiazol-5(2H)-ylidene]ethyl phosphate. 1-Deoxy-D-xylulose 5-phosphate + Iminoglycine + Thiocarboxy-[sulfur-carrier protein] <=> 2-[(2R,5Z)-2-Carboxy-4-methylthiazol-5(2H)-ylidene]ethyl phosphate + Sulfur-carrier protein + 2 H2O (R10247, EC 2.8.1.10). Catalysed by thiazole synthase: CWI35_07065.
5) 2-[(2R,5Z)-2-Carboxy-4-methylthiazol-5(2H)-ylidene]ethyl phosphate <=> 2-(2-Carboxy-4-methylthiazol-5-yl)ethyl phosphate (R09977, EC 5.3.99.10). Catalysed by thiazole tautomerase (transcriptional regulator TenI): CWI35_07080.
6) New starting compound: Aminoimidazole ribotide => 4-Amino-2-methyl-5-(phosphooxymethyl)pyrimidine. Aminoimidazole ribotide + S-Adenosyl-L-methionine <=> 4-Amino-2-methyl-5-(phosphooxymethyl)pyrimidine + 5'-Deoxyadenosine + L-Methionine + Formate + CO (R03472, EC 4.1.99.17). Catalysed by phosphomethylpyrimidine synthase: CWI35_08250.
7) 4-Amino-2-methyl-5-(phosphooxymethyl)pyrimidine => 4-Amino-5-hydroxymethyl-2-methylpyrimidine diphosphate. Reaction R04509 (thiD), as in step 3 of module M00899.
8) 4-Amino-5-hydroxymethyl-2-methylpyrimidine diphosphate + 2-(2-Carboxy-4-methylthiazol-5-yl)ethyl phosphate => Thiamin monophosphate. 4-Amino-5-hydroxymethyl-2-methylpyrimidine diphosphate + 2-(2-Carboxy-4-methylthiazol-5-yl)ethyl phosphate <=> Thiamin monophosphate + Diphosphate + CO2 (R10712, EC 2.5.1.3). Catalysed by thiamine-phosphate pyrophosphorylase: CWI35_02600.
9) Thiamin monophosphate => Thiamin diphosphate. Reaction R00617. No gene is listed for this step.

[Further reactions]
* Thiamin monophosphate => Thiamine. Thiamin monophosphate + H2O <=> Thiamine + Orthophosphate (R02135, EC 3.1.3.1, 3.1.3.100). Catalysed by alkaline phosphatase: CWI35_14720; ribosome biogenesis GTPase / thiamine phosphate phosphatase: rsgA (CWI35_04380).
* Thiamine => Thiamin diphosphate. ATP + Thiamine <=> AMP + Thiamin diphosphate (R00619, EC 2.7.6.2). Catalysed by thiamine pyrophosphokinase: CWI35_04370.
* Thiamin diphosphate => Thiamin monophosphate. Thiamin diphosphate + H2O <=> Thiamin monophosphate + Orthophosphate (R00615, EC 3.6.1.-). Catalysed by ribosome biogenesis GTPase / thiamine phosphate phosphatase: rsgA.
* Thiamin diphosphate => Thiamin triphosphate. Thiamin diphosphate + ADP <=> Thiamin triphosphate + AMP (R11319, EC 2.7.4.3). Catalysed by adenylate kinase: CWI35_09755.
* Thiamine => 4-Amino-5-hydroxymethyl-2-methylpyrimidine + 5-(2-Hydroxyethyl)-4-methylthiazole. Thiamine + H2O <=> 4-Amino-5-hydroxymethyl-2-methylpyrimidine + 5-(2-Hydroxyethyl)-4-methylthiazole + H+ (R02133, EC 3.5.99.2). Catalysed by thiaminase (transcriptional activator TenA): tenA (CWI35_07100).
* 4-Amino-5-aminomethyl-2-methylpyrimidine => 4-Amino-5-hydroxymethyl-2-methylpyrimidine. 4-Amino-5-aminomethyl-2-methylpyrimidine + H2O <=> 4-Amino-5-hydroxymethyl-2-methylpyrimidine + Ammonia (R09993, EC 3.5.99.2). Catalysed by thiaminase (transcriptional activator TenA): tenA.
* D-Glyceraldehyde 3-phosphate + Pyruvate => 1-Deoxy-D-xylulose 5-phosphate. Pyruvate + D-Glyceraldehyde 3-phosphate <=> 1-Deoxy-D-xylulose 5-phosphate + CO2 (R05636, EC 2.2.1.7). Catalysed by 1-deoxy-D-xylulose-5-phosphate synthase: CWI35_16455.
* [Enzyme]-cysteine + L-Cysteine => [Enzyme]-S-sulfanylcysteine. [Enzyme]-cysteine + L-Cysteine <=> [Enzyme]-S-sulfanylcysteine + L-Alanine (R07460, EC 2.8.1.7). Catalysed by cysteine desulfurase: CWI35_14260, CWI35_15255, CWI35_15445.

[Modules complete in this genome]
* Thiamine salvage pathway, HMP/HET => TMP (M00899)
